Organism: Melampsora larici-populina 98AG31. Proteins placed by automatic annotation (unreviewed entries).

Sub-pathway: D-glyceraldehyde 3-phosphate and acetaldehyde from 2-deoxy-alpha-D-ribose 1-phosphate
Step 2 of 2: deoxyribose-phosphate aldolase (EC 4.1.2.4). Genes: MELLADRAFT_112683 (F4S794)
  2-deoxy-D-ribose 5-phosphate = D-glyceraldehyde 3-phosphate + acetaldehyde [RHEA:12821]

Pathway: 2-deoxy-D-ribose 1-phosphate degradation (carbohydrate degradation) in Melampsora larici-populina 98AG31.
